TRNA-queuosine biosynthesis in Thomasclavelia cocleata

Class: tRNA modification. Proteins placed by automatic annotation (unreviewed entries).

Member: preQ1 synthase (EC 1.7.1.13). Genes: queF (SAMN04489758_11515, A0A1I0EYA0)
  7-aminomethyl-7-carbaguanine + 2 NADP(+) = 7-cyano-7-carbaguanine + 2 NADPH + 3 H(+) [RHEA:13409]
Member: tRNA-guanosine(34) preQ1 transglycosylase (EC 2.4.2.29). Genes: tgt (SAMN04489758_10288, A0A1I0C592)
  7-aminomethyl-7-carbaguanine + guanosine(34) in tRNA = 7-aminomethyl-7-carbaguanosine(34) in tRNA + guanine [RHEA:24104]
Member: S-adenosylmethionine:tRNA ribosyltransferase-isomerase (EC 2.4.99.17). Genes: queA (SAMN04489758_10289, A0A1I0C6X2)
  7-aminomethyl-7-carbaguanosine(34) in tRNA + S-adenosyl-L-methionine = epoxyqueuosine(34) in tRNA + adenine + L-methionine + 2 H(+) [RHEA:32155]
Member: epoxyqueuosine reductase (EC 1.17.99.6). Genes: queH (SAMN04489758_10292, A0A1I0C5I1)
  epoxyqueuosine(34) in tRNA + AH2 = queuosine(34) in tRNA + A + H2O [RHEA:32159]
